Organism: Paraburkholderia xenovorans LB400, genome GCF_000013645.1 (Betaproteobacteria); 1 of 6 orthologous groups of one pathway present.

- RnfB, Na+-translocating ferredoxin:NAD+ oxidoreductase RNF, RnfB subunit (COG2878; EC 7.2.1.2): BXE_RS05565 (WP_049782224.1, 277 aa), BXE_RS14840 (WP_011489101.1, 413 aa)
Not found in this genome: RnfA (COG4657), RnfC (COG4656), RnfD (COG4658), RnfE (COG4660), RnfG (COG4659)

Pathway or system: Na+-translocating Fd:NADH oxidoreductase.
